G._dulcis_model (Drrachelmoore/Gloeocapsopsis_dulcis-GEM): molybdenum cofactor biosynthesis
Organism: Gloeocapsopsis dulcis
6 reactions.
The model file names no subsystems; reactions are grouped by the subsystem or pathway that their identifiers have in BiGG, VMH, KEGG or MetaCyc, so a group may be only a fragment of its pathway.

reaction | equation | compartment | EC | gene rule | PMID
adenylyltransferase and sulfurtransferase MOCS3 | PPi + Carboxyadenylated-MPT-synthases => ATP + MPT-Synthases | cytosol | 2.7.7.80 | - | -
thiocarboxylated molybdopterin synthase:cyclic pyranopterin monophosphate sulfurtransferase | Molybdopterin + 2 MPT-Synthases => H2O + 8-amino-2,12,12-trihydroxy-4,4a,5a,6,9,10,11,11a,12,12a-decahydro-[1,3,2]dioxaphosphinino[4',5':5,6]pyrano[3,2-g]pteridine 2-oxide + 2 Thiocarboxylated-MPT-synthases | cytosol | 2.8.1.12 | - | -
rxn45996__DASH__c0_c0 | H2O + (8S)-3',8-cyclo-7,8-dihydroguanosine 5'-triphosphate <=> PPi + 8-amino-2,12,12-trihydroxy-4,4a,5a,6,9,10,11,11a,12,12a-decahydro-[1,3,2]dioxaphosphinino[4',5':5,6]pyrano[3,2-g]pteridine 2-oxide | cytosol | 4.6.1.17 | - | -
rxn41896__DASH__c0_c0 | H2O + 8-amino-2,12,12-trihydroxy-4,4a,5a,6,9,10,11,11a,12,12a-decahydro-[1,3,2]dioxaphosphinino[4',5':5,6]pyrano[3,2-g]pteridine 2-oxide + 2 Thiocarboxylated-MPT-synthases <=> 4 H+ + Molybdopterin + 2 C-terminal Gly-Gly residue | cytosol | 2.8.1.12 | - | -
rxn45425__DASH__c0_c0 | S-Adenosyl-L-methionine + GTP + A(H2) <=> L-Methionine + H+ + 5'-Deoxyadenosine + an oxidized electron carrier + (8S)-3',8-cyclo-7,8-dihydroguanosine 5'-triphosphate | cytosol | 4.1.99.22 | - | -
adenylyl-molybdopterin:molybdate molybdate transferase (AMP-forming) | H+ + Molybdate + 5'-O-{[({[(5aR,8R,9aR)-2-amino-4-oxo-6-sulfanyl-7-sulfido-3,5,5a,8,9a,10-hexahydro-4H-pyrano[3,2-g]pteridin-8-yl]methoxy}phosphinato)oxy]phosphinato}adenosine => H2O + AMP + Mo-molybdopterin | cytosol | 2.10.1.1 | - | -